16bestgem Saccharina japonica: heme b biosynthesis V (aerobic)
Organism: Saccharina japonica
3 reactions and 11 genes.

1. Protoporphyrin ferro-lyase
   protoheme + 2 H+ ⇌ protoporphyrin IX + Fe2+  (cytosol)
   Genes: (SJ19170) or (SJ19310) or (SJ07444) or (SJ00762)

2. Uroporphyrinogen-III carboxy-lyase
   uroporphyrinogen-III + 4 H+ → coproporphyrinogen III + 4 CO2  (cytosol)
   Genes: (SJ03594) or (SJ09370) or (SJ09367) or (SJ02237)

3. coproporphyrinogen oxidase
   coproporphyrinogen III + dioxygen + 2 H+ → protoporphyrinogen IX + 2 CO2 + 2 H2O  (cytosol)
   Genes: (SJ11059) or (SJ15840) or (SJ11059 and SJ15840) or (SJ05457)